L-histidine biosynthesis in Rhodococcus equi 103S

Class: Amino-acid biosynthesis. Proteins placed by automatic annotation (unreviewed entries).

Sub-pathway: L-histidine from 5-phospho-alpha-D-ribose 1-diphosphate
Step 1 of 9: ATP phosphoribosyltransferase (EC 2.4.2.17). Genes: hisG (REQ_23160, A0A3S5Y798)
  1-(5-phospho-beta-D-ribosyl)-ATP + diphosphate = 5-phospho-alpha-D-ribose 1-diphosphate + ATP [RHEA:18473]
Step 2 of 9: phosphoribosyl-ATP diphosphatase (EC 3.6.1.31). Genes: hisE (REQ_23150, A0A3S5Y730)
  1-(5-phospho-beta-D-ribosyl)-ATP + H2O = 1-(5-phospho-beta-D-ribosyl)-5'-AMP + diphosphate + H(+) [RHEA:22828]
Step 3 of 9: phosphoribosyl-AMP cyclohydrolase (EC 3.5.4.19); phosphoribosyl-ATP diphosphatase (EC 3.6.1.31). Genes: hisI (REQ_26690, A0A3S5Y868)
  1-(5-phospho-beta-D-ribosyl)-5'-AMP + H2O = 1-(5-phospho-beta-D-ribosyl)-5-[(5-phospho-beta-D-ribosylamino)methylideneamino]imidazole-4-carboxamide [RHEA:20049]
  1-(5-phospho-beta-D-ribosyl)-ATP + H2O = 1-(5-phospho-beta-D-ribosyl)-5'-AMP + diphosphate + H(+) [RHEA:22828]
Step 4 of 9: 1-(5-phosphoribosyl)-5-[(5-phosphoribosylamino)methylideneamino]imidazole-4-carboxamide isomerase (EC 5.3.1.16). Genes: hisA (REQ_26720, A0A3S5Y820)
  1-(5-phospho-beta-D-ribosyl)-5-[(5-phospho-beta-D-ribosylamino)methylideneamino]imidazole-4-carboxamide = 5-[(5-phospho-1-deoxy-D-ribulos-1-ylimino)methylamino]-1-(5-phospho-beta-D-ribosyl)imidazole-4-carboxamide [RHEA:15469]
Step 5 of 9: imidazole glycerol-phosphate synthase (EC 4.3.2.10). Genes: hisF (REQ_26700, A0A3S5Y818)
  5-[(5-phospho-1-deoxy-D-ribulos-1-ylimino)methylamino]-1-(5-phospho-beta-D-ribosyl)imidazole-4-carboxamide + L-glutamine = D-erythro-1-(imidazol-4-yl)glycerol 3-phosphate + 5-amino-1-(5-phospho-beta-D-ribosyl)imidazole-4-carboxamide + L-glutamate + H(+) [RHEA:24793]
Step 5 of 9: imidazole glycerol-phosphate synthase (EC 4.3.2.10); glutaminase (EC 3.5.1.2). Genes: hisH (REQ_26740, A0A3S5Y822)
  5-[(5-phospho-1-deoxy-D-ribulos-1-ylimino)methylamino]-1-(5-phospho-beta-D-ribosyl)imidazole-4-carboxamide + L-glutamine = D-erythro-1-(imidazol-4-yl)glycerol 3-phosphate + 5-amino-1-(5-phospho-beta-D-ribosyl)imidazole-4-carboxamide + L-glutamate + H(+) [RHEA:24793]
  L-glutamine + H2O = L-glutamate + NH4(+) [RHEA:15889]
Step 6 of 9: imidazoleglycerol-phosphate dehydratase (EC 4.2.1.19). Genes: hisB (REQ_26770, A0A3S5Y883)
  D-erythro-1-(imidazol-4-yl)glycerol 3-phosphate = 3-(imidazol-4-yl)-2-oxopropyl phosphate + H2O [RHEA:11040]
Step 7 of 9: histidinol-phosphate transaminase (EC 2.6.1.9). Genes: hisC1 (REQ_26780, A0A3S5Y805), hisC2 (REQ_41990, A0A3S5YC69)
  L-histidinol phosphate + 2-oxoglutarate = 3-(imidazol-4-yl)-2-oxopropyl phosphate + L-glutamate [RHEA:23744]
Step 8 of 9: histidinol-phosphatase (EC 3.1.3.15). Genes: REQ_32490 (A0A3S5Y9P4)
  L-histidinol phosphate + H2O = L-histidinol + phosphate [RHEA:14465]
Step 9 of 9: histidinol dehydrogenase (EC 1.1.1.23). Genes: hisD (REQ_26790, A0A3S5Y877)
  L-histidinol + 2 NAD(+) + H2O = L-histidine + 2 NADH + 3 H(+) [RHEA:20641]
